Target: Jak3
Organism: Mus musculus (translated from human by orthology)
Evidence: text mining, prediction, high-throughput screens or automatic expansion of pathway diagrams; not curated as such by hand
Identifier: Q62137
Protein name: Tyrosine-protein kinase JAK3

Text-mined or predicted regulation:
1. Phosphorylation at Tyr820 by Il2 [Sparser; PMID 35192696]
2. Phosphorylation at Tyr976 by Socs1 [NCI-PID; PMID 10201892, 10950967, 12459556, 1948049, 7822337, 7973658, 8134361, 8458387, 8624802, 9380721, 9799097]; Socs5 [NCI-PID; PMID 12242343, 12459556, 1948049, 7822337, 7973658, 8134361, 8458387, 8624802, 9380721, 9799097]; Ptpn2 [NCI-PID; PMID 11909529]
3. Phosphorylation at Tyr977 by Ptpn2 [NCI-PID; PMID 11909529]; Igf1r [KEA; PMID 17570479]; Lck [KEA; PMID 17570479]